Organism: Streptomyces piniterrae. Proteins placed by automatic annotation (unreviewed entries).

Member: glycerol-3-phosphate dehydrogenase [NAD(P)(+)] (EC 1.1.1.94); glycerol-3-phosphate dehydrogenase (NAD(+)) (EC 1.1.1.8). Genes: gpsA (FCH28_27185, A0A4U0MZ41)
  sn-glycerol 3-phosphate + NAD(+) = dihydroxyacetone phosphate + NADH + H(+) [RHEA:11092]
  sn-glycerol 3-phosphate + NADP(+) = dihydroxyacetone phosphate + NADPH + H(+) [RHEA:11096]

Pathway: glycerophospholipid metabolism (membrane lipid metabolism) in Streptomyces piniterrae.
